Aminoacyl-tRNA biosynthesis - Paenibacillus azoreducens
KEGG pathway pazr00970
Organism: Paenibacillus azoreducens (Prokaryotes > Bacteria > Bacilli > Paenibacillus)
Genes are placed on KEGG's reference pathway by orthology. The organism may not use every step.
Only part of this genome's gene assignments is listed here.
Class: Genetic Information Processing > Translation

Reactions
  L-Tyrosine => L-Tyrosyl-tRNA(Tyr). ATP + L-Tyrosine + tRNA(Tyr) <=> AMP + Diphosphate + L-Tyrosyl-tRNA(Tyr) (R02918, EC 6.1.1.1). Catalysed by tyrosyl-tRNA synthetase: tyrS (PAJ34TS1_55570).
  L-Asparagine => L-Asparaginyl-tRNA(Asn). ATP + L-Asparagine + tRNA(Asn) <=> AMP + Diphosphate + L-Asparaginyl-tRNA(Asn) (R03648, EC 6.1.1.22). Catalysed by asparaginyl-tRNA synthetase: asnS (PAJ34TS1_24330).
  L-Asparaginyl-tRNA(Asn) => L-Aspartyl-tRNA(Asn). L-Asparaginyl-tRNA(Asn) + L-Glutamate + Orthophosphate + ADP <=> L-Aspartyl-tRNA(Asn) + L-Glutamine + ATP + H2O (R04212, EC 6.3.5.6). Catalysed by aspartyl-tRNA(Asn)/glutamyl-tRNA(Gln) amidotransferase subunit B: gatB (PAJ34TS1_58530).
  L-Glutamate => L-Glutamyl-tRNA(Gln). ATP + L-Glutamate + tRNA(Gln) <=> AMP + Diphosphate + L-Glutamyl-tRNA(Gln) (R03651, EC 6.1.1.24). Catalysed by nondiscriminating glutamyl-tRNA synthetase: gltX (PAJ34TS1_60700).
  Glutaminyl-tRNA => L-Glutamyl-tRNA(Gln). Glutaminyl-tRNA + L-Glutamate + Orthophosphate + ADP <=> L-Glutamyl-tRNA(Gln) + L-Glutamine + ATP + H2O (R03905, EC 6.3.5.7). Catalysed by aspartyl-tRNA(Asn)/glutamyl-tRNA(Gln) amidotransferase subunit B: gatB.
  Glycine => Glycyl-tRNA(Gly). ATP + Glycine + tRNA(Gly) <=> AMP + Diphosphate + Glycyl-tRNA(Gly) (R03654, EC 6.1.1.14). Catalysed by glycyl-tRNA synthetase alpha chain: glyQ (PAJ34TS1_20280); glycyl-tRNA synthetase: glyS_1 (PAJ34TS1_09650).
  L-Lysine => L-Lysyl-tRNA. ATP + L-Lysine + tRNA(Lys) <=> AMP + Diphosphate + L-Lysyl-tRNA (R03658, EC 6.1.1.6). Catalysed by lysyl-tRNA synthetase, class II: lysS (PAJ34TS1_64610).
  L-Proline => L-Prolyl-tRNA(Pro). ATP + L-Proline + tRNA(Pro) <=> AMP + Diphosphate + L-Prolyl-tRNA(Pro) (R03661, EC 6.1.1.15). Catalysed by prolyl-tRNA synthetase: proS (PAJ34TS1_44200).
  L-Glutamate => L-Glutamyl-tRNA(Glu). tRNA(Glu) + L-Glutamate + ATP <=> L-Glutamyl-tRNA(Glu) + Diphosphate + AMP (R05578, EC 6.1.1.24). Catalysed by nondiscriminating glutamyl-tRNA synthetase: gltX.
